Organism: Streptomyces jeddahensis. Proteins placed by automatic annotation (unreviewed entries).

Sub-pathway: D-glyceraldehyde 3-phosphate and beta-D-fructose 6-phosphate from D-ribose 5-phosphate and D-xylulose 5-phosphate (non-oxidative stage)
Step 2 of 3: transaldolase (EC 2.2.1.2). Genes: tal_1 (STSP_05930, A0A177HZF1)
  D-sedoheptulose 7-phosphate + D-glyceraldehyde 3-phosphate = D-erythrose 4-phosphate + beta-D-fructose 6-phosphate [RHEA:17053]

Sub-pathway: D-ribulose 5-phosphate from D-glucose 6-phosphate (oxidative stage)
Step 1 of 3: glucose-6-phosphate dehydrogenase (NADP(+)) (EC 1.1.1.49); glucose-6-phosphate dehydrogenase [NAD(P)(+)] (EC 1.1.1.363). Genes: zwf_2 (STSP_44020, A0A177HP77), zwf_1 (STSP_05920, A0A177HZQ5)
  D-glucose 6-phosphate + NADP(+) = 6-phospho-D-glucono-1,5-lactone + NADPH + H(+) [RHEA:15841]
Step 2 of 3: 6-phosphogluconolactonase (EC 3.1.1.31). Genes: pgl_1 (STSP_05900, A0A177HZE7)
  6-phospho-D-glucono-1,5-lactone + H2O = 6-phospho-D-gluconate + H(+) [RHEA:12556]
Step 3 of 3: phosphogluconate dehydrogenase (NADP(+)-dependent, decarboxylating) (EC 1.1.1.44). Genes: gndA (STSP_03130, A0A177I077)
  6-phospho-D-gluconate + NADP(+) = D-ribulose 5-phosphate + CO2 + NADPH [RHEA:10116]

Pathway: pentose phosphate pathway (carbohydrate degradation) in Streptomyces jeddahensis.
